MapMan bin: Solute transport > carrier-mediated transport > MOP superfamily > MATE family
Species: Durio zibethinus
Database: MapMan bin assignment (PLAZA 5.0)
Identifier: 24.2.4.1
Parent bin: Solute transport > carrier-mediated transport > MOP superfamily
Child terms with annotated genes: Solute transport > carrier-mediated transport > MOP superfamily > MATE family > metabolite transporter (DTX) (65); Solute transport > carrier-mediated transport > MOP superfamily > MATE family > metabolite transporter (EDS5) (3); Solute transport > carrier-mediated transport > MOP superfamily > MATE family > metal-citrate complex transporter (FRD) (8)

Solute transport > carrier-mediated transport > MOP superfamily > MATE family > metabolite transporter (DTX) (65):
- Duzib041G0377
- Duzib041G0653
- Duzib068G0342
- Duzib068G0931
- Duzib068G0957
- Duzib076G0001
- Duzib084G0240
- Duzib084G0710
- Duzib084G1333
- Duzib093G0206
- Duzib093G0358
- Duzib106G0316
- Duzib106G0724
- Duzib114G0240
- Duzib116G0110
- Duzib116G0730
- Duzib116G0743
- Duzib116G0835
- Duzib128G0506
- Duzib128G1873
- Duzib133G0453
- Duzib133G0514
- Duzib133G0957
- Duzib133G1043
- Duzib138G0884
- Duzib138G1154
- Duzib147G0277
- Duzib147G0783
- Duzib147G0940
- Duzib147G1645
- Duzib150G0411
- Duzib150G0518
- Duzib150G1043
- Duzib151G0594
- Duzib151G1087
- Duzib160G0627
- Duzib168G1680
- Duzib170G0348
- Duzib170G0697
- Duzib177G0009
- Duzib177G0111
- Duzib177G0278
- Duzib177G0652
- Duzib177G0956
- Duzib177G1147
- Duzib187G1401
- Duzib187G1893
- Duzib192G0374
- Duzib205G0273
- Duzib205G0878
- Duzib205G0903
- Duzib205G1397
- Duzib205G1508
- Duzib211G0168
- Duzib235G0606
- Duzib251G0032
- Duzib251G0954
- Duzib264G0006
- Duzib264G0991
- Duzib268G0043
- Duzib268G0101
- Duzib268G0628
- Duzib268G0919
- Duzib268G1347
- Duzib268G1463

Solute transport > carrier-mediated transport > MOP superfamily > MATE family > metabolite transporter (EDS5) (3):
- Duzib132G0045
- Duzib052G0098
- Duzib248G0876

Solute transport > carrier-mediated transport > MOP superfamily > MATE family > metal-citrate complex transporter (FRD) (8):
- Duzib133G1162
- Duzib052G1112
- Duzib150G0518
- Duzib093G2239
- Duzib093G0206
- Duzib268G0740
- Duzib170G0690
- Duzib138G0543
